# Protein biosynthesis > ribosome biogenesis > large ribosomal subunit (LSU) > LSU processome > pre-60S ribosomal subunit nuclear export > NOC export complexes > component NOC1/SWA2

Organism: Actinidia chinensis
Source: MapMan bin assignment (PLAZA 5.0)

Genes assigned to this bin (1):
- Actinidia21819

Identifier: 17.1.2.2.2.1.1
Parent bin: Protein biosynthesis > ribosome biogenesis > large ribosomal subunit (LSU) > LSU processome > pre-60S ribosomal subunit nuclear export > NOC export complexes
